# Protein homeostasis > ubiquitin-proteasome system > N-degron pathways > Pro/N-degron pathway > GID ubiquitination complex > ubiquitin-conjugating component GID3

Organism: Fragaria vesca
Source: MapMan bin assignment (PLAZA 5.0)

Genes assigned to this bin (3):
- FvH4_5g02750
- FvH4_7g14730
- FvH4_5g05040

Identifier: 19.2.1.3.1.3
Parent bin: Protein homeostasis > ubiquitin-proteasome system > N-degron pathways > Pro/N-degron pathway > GID ubiquitination complex
